Organism: Saccharum spontaneum
Source: MapMan bin assignment (PLAZA 5.0)

Genes assigned to this bin (8):
Sspon.02G0000950-2C, Sspon.02G0000960-1A, Sspon.02G0000960-2B, Sspon.02G0000960-3C, Sspon.02G0005250-1A, Sspon.02G0005250-2B, Sspon.02G0005250-3D, Sspon.02G0047660-1C

MapMan bin: RNA biosynthesis > transcriptional regulation > B3  transcription factor superfamily > transcription factor (LAV-VAL)
Identifier: 15.5.5.4
Parent bin: RNA biosynthesis > transcriptional regulation > B3  transcription factor superfamily
